Phytohormone action > abscisic acid > biosynthesis > neoxanthin biosynthesis cofactor (NXD1)
Arabidopsis thaliana, MapMan bin assignment (PLAZA 5.0)

Identifier: 11.1.1.3
Parent bin: Phytohormone action > abscisic acid > biosynthesis

Genes assigned to this bin (1):
- AT1G28100 (uncharacterized protein)
